Phenylalanine, tyrosine and tryptophan biosynthesis in unclassified Bacteroidales (metagenomic species pangenome msp_1827)
Subsystem of Gut microbiome atlas model msp_1827, a genome-scale metabolic model of unclassified Bacteroidales (metagenomic species pangenome msp_1827). It holds 10 reactions.
The model file names no subsystems; reactions are grouped by the subsystem or pathway that their identifiers have in BiGG, VMH, KEGG or MetaCyc, so a group may be only a fragment of its pathway.

1. L-Serine hydro-lyase (adding indoleglycerol-phosphate), EC 4.2.1.20
   L-Serine + indol -> H2O + L-Tryptophan  (cytosol)

2. Phosphoenolpyruvate:D-erythrose-4-phosphate, EC 2.5.1.54, 4.1.2.15
   H2O + Phosphoenolpyruvate + D-Erythrose4-phosphate -> Phosphate + H+ + DAHP  (cytosol)

3. 2-Dehydro-3-deoxy-D-arabino-heptonate 7-phosphate phosphate-lyase, EC 4.2.3.4, 4.6.1.3
   DAHP -> Phosphate + H+ + 5-Dehydroquinate  (cytosol)

4. 3-Dehydroquinate hydro-lyase, EC 4.2.1.10
   5-Dehydroquinate -> H2O + 3-Dehydroshikimate  (cytosol)

5. Shikimate:NADP+ 5-oxidoreductase, EC 1.1.1.25, 1.1.1.282
   NADP + Shikimate <-> NADPH + H+ + 3-Dehydroshikimate  (cytosol)

6. (1S,2R)-1-C-(indol-3-yl)glycerol 3-phosphate, EC 4.1.2.8, 4.2.1.20
   Glyceraldehyde3-phosphate + indol -> Indoleglycerol phosphate  (cytosol)

7. ATP:shikimate 3-phosphotransferase, EC 2.7.1.71
   ATP + Shikimate -> ADP + 3-phosphoshikimate  (cytosol)

8. Phosphoenolpyruvate:3-phosphoshikimate, EC 2.5.1.19
   Phosphoenolpyruvate + 3-phosphoshikimate <-> Phosphate + H+ + 5-O--1-Carboxyvinyl-3-phosphoshikimate  (cytosol)

9. 5-O-(1-Carboxyvinyl)-3-phosphoshikimate phosphate-lyase, EC 4.2.3.5
   5-O--1-Carboxyvinyl-3-phosphoshikimate -> Phosphate + H+ + Chorismate  (cytosol)

10. Chorismate pyruvatemutase, EC 5.4.99.5
   Chorismate -> Prephenate  (cytosol)